IMP biosynthesis via de novo pathway in Arthrobacter nitrophenolicus

Class: Purine metabolism. Proteins placed by automatic annotation (unreviewed entries).

Sub-pathway: IMP from 5-formamido-1-(5-phospho-D-ribosyl)imidazole-4-carboxamide
Step 1 of 1: IMP cyclohydrolase (EC 3.5.4.10); phosphoribosylaminoimidazolecarboxamide formyltransferase (EC 2.1.2.3). Genes: purH (G205_12000, L8TS18)
  IMP + H2O = 5-formamido-1-(5-phospho-D-ribosyl)imidazole-4-carboxamide [RHEA:18445]
  (6R)-10-formyltetrahydrofolate + 5-amino-1-(5-phospho-beta-D-ribosyl)imidazole-4-carboxamide = 5-formamido-1-(5-phospho-D-ribosyl)imidazole-4-carboxamide + (6S)-5,6,7,8-tetrahydrofolate [RHEA:22192]

Sub-pathway: N(1)-(5-phospho-D-ribosyl)glycinamide from 5-phospho-alpha-D-ribose 1-diphosphate
Step 1 of 2: amidophosphoribosyltransferase (EC 2.4.2.14). Genes: purF (E2R57_07305, L8TMD3)
  5-phospho-beta-D-ribosylamine + L-glutamate + diphosphate = 5-phospho-alpha-D-ribose 1-diphosphate + L-glutamine + H2O [RHEA:14905]

Sub-pathway: N(2)-formyl-N(1)-(5-phospho-D-ribosyl)glycinamide from N(1)-(5-phospho-D-ribosyl)glycinamide (10-formyl THF route)
Step 1 of 1: phosphoribosylglycinamide formyltransferase 1 (EC 2.1.2.2). Genes: purN (G205_11990, L8TT87)
  N(1)-(5-phospho-beta-D-ribosyl)glycinamide + (6R)-10-formyltetrahydrofolate = N(2)-formyl-N(1)-(5-phospho-beta-D-ribosyl)glycinamide + (6S)-5,6,7,8-tetrahydrofolate + H(+) [RHEA:15053]

Sub-pathway: 5-amino-1-(5-phospho-D-ribosyl)imidazole from N(2)-formyl-N(1)-(5-phospho-D-ribosyl)glycinamide
Step 1 of 2: phosphoribosylformylglycinamidine synthase (EC 6.3.5.3). Genes: purS (E2R57_09345, L8TNJ8), purL (G205_19506, L8TPQ8)
  N(2)-formyl-N(1)-(5-phospho-beta-D-ribosyl)glycinamide + L-glutamine + ATP + H2O = 2-formamido-N(1)-(5-O-phospho-beta-D-ribosyl)acetamidine + L-glutamate + ADP + phosphate + H(+) [RHEA:17129]
Step 1 of 2: phosphoribosylformylglycinamidine synthase (EC 6.3.5.3); glutaminase (EC 3.5.1.2). Genes: purQ (G205_19511, L8TMZ6)
  N(2)-formyl-N(1)-(5-phospho-beta-D-ribosyl)glycinamide + L-glutamine + ATP + H2O = 2-formamido-N(1)-(5-O-phospho-beta-D-ribosyl)acetamidine + L-glutamate + ADP + phosphate + H(+) [RHEA:17129]
  L-glutamine + H2O = L-glutamate + NH4(+) [RHEA:15889]

Sub-pathway: 5-amino-1-(5-phospho-D-ribosyl)imidazole-4-carboxylate from 5-amino-1-(5-phospho-D-ribosyl)imidazole (N5-CAIR route)
Step 2 of 2: 5-(carboxyamino)imidazole ribonucleotide mutase (EC 5.4.99.18). Genes: purE (E2R57_16945, L8TWU2)
  5-carboxyamino-1-(5-phospho-D-ribosyl)imidazole + H(+) = 5-amino-1-(5-phospho-D-ribosyl)imidazole-4-carboxylate [RHEA:13193]

Sub-pathway: 5-amino-1-(5-phospho-D-ribosyl)imidazole-4-carboxamide from 5-amino-1-(5-phospho-D-ribosyl)imidazole-4-carboxylate
Step 1 of 2: phosphoribosylaminoimidazolesuccinocarboxamide synthase (EC 6.3.2.6). Genes: purC (G205_20452, L8TIF9)
  5-amino-1-(5-phospho-D-ribosyl)imidazole-4-carboxylate + L-aspartate + ATP = (2S)-2-[5-amino-1-(5-phospho-beta-D-ribosyl)imidazole-4-carboxamido]succinate + ADP + phosphate + 2 H(+) [RHEA:22628]
Step 2 of 2: adenylosuccinate lyase (EC 4.3.2.2). Genes: G205_12240 (L8TRA8)
  (2S)-2-[5-amino-1-(5-phospho-beta-D-ribosyl)imidazole-4-carboxamido]succinate = 5-amino-1-(5-phospho-beta-D-ribosyl)imidazole-4-carboxamide + fumarate [RHEA:23920]
  N(6)-(1,2-dicarboxyethyl)-AMP = fumarate + AMP [RHEA:16853]

Sub-pathway: formate from 10-formyl-5,6,7,8-tetrahydrofolate
Step 1 of 1: formyltetrahydrofolate deformylase (EC 3.5.1.10). Genes: purU (G205_09248, L8TNJ9), purU (E2R57_06960, L8TQJ0), purU (G205_12802, L8TRI0)
  (6R)-10-formyltetrahydrofolate + H2O = (6S)-5,6,7,8-tetrahydrofolate + formate + H(+) [RHEA:19833]

Not placed at a step:
Other members. Genes: G205_20457 (L8TPC1)
